Organism: Drechslerella stenobrocha 248. Proteins placed by automatic annotation (unreviewed entries).

Member: pyridoxal 5'-phosphate synthase (glutamine hydrolyzing) (EC 4.3.3.6). Genes: DRE_03028 (W7I6J2)
  aldehydo-D-ribose 5-phosphate + D-glyceraldehyde 3-phosphate + L-glutamine = pyridoxal 5'-phosphate + L-glutamate + phosphate + 3 H2O + H(+) [RHEA:31507]

Pathway: pyridoxal 5'-phosphate biosynthesis (cofactor biosynthesis) in Drechslerella stenobrocha 248.
